Serine biosynthesis in endosymbiont of unidentified scaly snail isolate Monju

Genome GCF_000801295.1 (Gammaproteobacteria); 4 of 4 orthologous groups present.

- SerA, Phosphoglycerate dehydrogenase (COG0111; EC 1.1.1.95): EBS_RS05440 (WP_043107681.1, 389 aa)
  (2R)-3-phosphoglycerate + NAD(+) = 3-phosphooxypyruvate + NADH + H(+)
- SerC, Phosphoserine aminotransferase (COG1932; EC 2.6.1.52): EBS_RS05435 (WP_043109315.1, 360 aa)
  (1) O-phospho-L-serine + 2-oxoglutarate = 3-phosphooxypyruvate + L-glutamate. (2) 4-(phosphooxy)-L-threonine + 2-oxoglutarate = (R)-3-hydroxy-2-oxo-4-phosphooxybutanoate + L-glutamate
- SerB, Phosphoserine phosphatase (COG0560; EC 3.1.3.3): EBS_RS02450 (WP_043107146.1, 223 aa), EBS_RS11095 (WP_043108729.1, 403 aa)
  (1) O-phospho-L-serine + H2O = L-serine + phosphate. (2) O-phospho-D-serine + H2O = D-serine + phosphate
- GlyA, Glycine/serine hydroxymethyltransferase (COG0112; EC 2.1.2.1): EBS_RS03990 (WP_043107461.1, 418 aa)
  (6R)-5,10-methylene-5,6,7,8-tetrahydrofolate + glycine + H2O = (6S)-5,6,7,8-tetrahydrofolate + L-serine
